Path2Models BMID000000140310: Pyruvate metabolism
Organism: Herpetosiphon aurantiacus (strain ATCC 23779 / DSM 785)
37 reactions and 67 genes.
The model assigns no subsystems; reactions are grouped by the KEGG pathway of their KEGG reaction, so a group may be only a fragment of its pathway. Arrows are two-way because the pipeline did not curate directions.

1. Acetyl-CoA:acetyl-CoA C-acetyltransferase (MNXR341_i), EC 2.3.1.16, 2.3.1.9
   CoA + acetoacetyl-CoA(4-) <=> 2 acetyl-CoA(4-)  (intracellular)
   Genes: Haur_0522 or Haur_3870

2. acetyl-CoA:enzyme N6-(dihydrolipoyl)lysine S-acetyltransferase (MNXR15075_i), EC 2.3.1.12
   dihydrolipoylprotein + acetyl-CoA(4-) <=> CoA + [Dihydrolipoyllysine-residue acetyltransferase] S-acetyldihydrolipoyllysine  (intracellular)
   Genes: Haur_4636 or Haur_4513 or Haur_4634 or Haur_4635

3. R03270 (MNXR59470_i), EC 1.2.4.1
   H(+) + [Dihydrolipoyllysine-residue acetyltransferase] S-acetyldihydrolipoyllysine + Thiamine diphosphate <=> 2-Hydroxyethyl-ThPP + Enzyme N6-(lipoyl)lysine  (intracellular)
   Genes: Haur_4634 or Haur_4635 or Haur_4513 or Haur_4636

4. pyruvate:thiamin diphosphate acetaldehydetransferase (decarboxylating) (MNXR59103_i), EC 1.2.4.1, 2.2.1.6, 4.1.1.1
   H(+) + H(+) + pyruvate + Thiamine diphosphate <=> CO(2) + 2-Hydroxyethyl-ThPP  (intracellular)
   Genes: Haur_4634 or Haur_4635 or Haur_4448 or Haur_4449 or Haur_4513 or Haur_4636 or MetaCyc_GHYA_4691_MONOMER

5. GTP:oxaloacetate carboxy-lyase (adding GTP;phosphoenolpyruvate-forming) (MNXR55831_i), EC 4.1.1.32
   H(+) + oxaloacetate + GTP <=> CO(2) + GDP(2-) + phosphoenolpyruvate  (intracellular)
   Genes: Haur_0429 or Haur_0808 or Haur_4076 or Haur_4237 or MetaCyc_GHYA_435_MONOMER

6. ITP:oxaloacetate carboxy-lyase (adding ITP; phosphoenolpyruvate-forming) (MNXR57656_i), EC 4.1.1.32, 4.1.1.49
   H(+) + CO(2) + phosphoenolpyruvate + IDP <=> ITP(3-) + oxaloacetate  (intracellular)
   Genes: Haur_0429 or Haur_0808 or Haur_4076 or Haur_4237

7. ATP:oxaloacetate carboxy-lyase (transphosphorylating;phosphoenolpyruvate-forming) (MNXR4383_i), EC 4.1.1.49
   CO(2) + ADP + phosphoenolpyruvate <=> ATP + oxaloacetate  (intracellular)
   Genes: Haur_4076 or Haur_0429 or Haur_0808 or Haur_4237 or MetaCyc_GHYA_4119_MONOMER

8. (S)-malate:NAD+ oxidoreductase (MNXR3464_i), EC 1.1.1.299, 1.1.1.37, 1.1.1.38
   H(+) + NADH(2-) + oxaloacetate <=> NAD(+) + (S)-malate  (intracellular)
   Genes: Haur_4206 or MetaCyc_GHYA_1222_MONOMER or MetaCyc_GHYA_4253_MONOMER

9. (S)-malate hydro-lyase (fumarate-forming) (MNXR2338_i), EC 4.2.1.2
   H2O + fumarate(2-) <=> (S)-malate  (intracellular)
   Genes: Haur_4762 or MetaCyc_GHYA_4820_MONOMER

10. acetyl-CoA:glyoxylate C-acetyltransferase (thioester-hydrolysing, carboxymethyl-forming) (MNXR3388_i), EC 2.3.3.9, 4.1.3.2
   H2O + acetyl-CoA(4-) + glyoxylate <=> H(+) + CoA + (S)-malate  (intracellular)
   Genes: Haur_1016 or MetaCyc_GHYA_1033_MONOMER

11. (S)-malate:NADP+ oxidoreductase (MNXR3468_i), EC 1.1.1.299, 1.1.1.82
   H(+) + oxaloacetate + NADPH <=> NADP(+) + (S)-malate  (intracellular)
   Genes: Haur_4206

12. (S)-Malate:NADP+ oxidoreductase(oxaloacetate-decarboxylating) (MNXR3471_i), EC 1.1.1.38, 1.1.1.39, 1.1.1.40, 4.1.1.3
   CO(2) + pyruvate + NADPH <=> NADP(+) + (S)-malate  (intracellular)

13. (S)-malate:NAD+ oxidoreductase (decarboxylating) (MNXR3470_i), EC 1.1.1.38, 1.1.1.39, 1.1.1.40, 4.1.1.3
   NAD(+) + (S)-malate <=> NADH(2-) + CO(2) + pyruvate  (intracellular)

14. phosphate:oxaloacetate carboxy-lyase (adding phosphate;phosphoenolpyruvate-forming) (MNXR4381_i), EC 4.1.1.31
   H(+) + oxaloacetate + phosphate <=> CO(2) + H2O + phosphoenolpyruvate  (intracellular)
   Genes: Haur_0808 or Haur_4237 or Haur_0429 or Haur_4076

15. pyruvate:ferredoxin 2-oxidoreductase (CoA-acetylating) (MNXR56605_i), EC 1.2.7.-, 1.2.7.1
   H(+) + CO(2) + reduced ferredoxin + acetyl-CoA(4-) <=> CoA + oxidized ferredoxin + pyruvate  (intracellular)
   Genes: Haur_4513 or Haur_4634 or Haur_4635 or Haur_4636

16. ATP:pyruvate 2-O-phosphotransferase (MNXR4545_i), EC 2.7.1.40
   pyruvate + ATP <=> H(+) + ADP + phosphoenolpyruvate  (intracellular)
   Genes: Haur_2602 or Haur_4224 or Haur_1951 or MetaCyc_GHYA_2630_MONOMER

17. ATP:pyruvate,water phosphotransferase (MNXR4414_i), EC 2.7.9.2
   H2O + pyruvate + ATP <=> 2 H(+) + AMP + phosphoenolpyruvate + phosphate  (intracellular)
   Genes: Haur_1951 or Haur_2602 or MetaCyc_GHYA_1980_MONOMER

18. NTP:pyruvate O2-phosphotransferase (MNXR15015_i), EC 2.7.1.40
   pyruvate + ribonucleoside triphosphate <=> ribonucleoside diphosphate + phosphoenolpyruvate  (intracellular)
   Genes: Haur_2602 or Haur_1951

19. Acetyl-CoA:formate C-acetyltransferase (MNXR4175_i), EC 1.97.1.4, 2.3.1.54
   CoA + pyruvate <=> acetyl-CoA(4-) + formate  (intracellular)
   Genes: Haur_4513 or Haur_4634 or Haur_4635 or Haur_4636

20. acetyl-CoA:3-methyl-2-oxobutanoate C-acetyltransferase (thioester-hydrolysing, carboxymethyl-forming) (MNXR3135_i), EC 2.3.3.13, 4.1.3.12
   H2O + acetyl-CoA(4-) + 3-methyl-2-oxobutanoate <=> H(+) + CoA + (2S)-2-isopropylmalate(2-)  (intracellular)
   Genes: Haur_4444 or Haur_4446 or MetaCyc_GHYA_4501_MONOMER

21. acetyl-CoA:2-oxoglutarate C-acetyltransferase (thioester-hydrolysing, carboxymethyl forming) (MNXR2925_i), EC 2.3.3.14, 4.1.3.21
   H2O + 2-oxoglutarate + acetyl-CoA(4-) <=> H(+) + (2R)-homocitrate + CoA  (intracellular)
   Genes: Haur_3301

22. acetyl adenylate:CoA acetyltransferase (MNXR56276_i), EC 6.2.1.1
   H(+) + AMP + acetyl-CoA(4-) <=> CoA + acetyl AMP  (intracellular)
   Genes: Haur_1000

23. ATP:acetate adenylyltransferase (MNXR56306_i), EC 6.2.1.1
   H(+) + acetate + ATP <=> diphosphate(3-) + acetyl AMP  (intracellular)
   Genes: Haur_1000

24. Acetyl-CoA:carbon-dioxide ligase (ADP-forming) (MNXR358_i), EC 6.4.1.2
   H(+) + malonyl-CoA(5-) + ADP + phosphate <=> acetyl-CoA(4-) + ATP + bicarbonate  (intracellular)
   Genes: Haur_0749 or Haur_3537 or Haur_3538 or Haur_4727 or Haur_4207

25. Acetate:CoA ligase (ADP-forming) (MNXR9724_i), EC 6.2.1.13
   CoA + acetate + ATP <=> acetyl-CoA(4-) + ADP + phosphate  (intracellular)
   Genes: Haur_1000

26. acetyl-CoA:phosphate acetyltransferase (MNXR4502_i), EC 2.3.1.8
   CoA + acetyl phosphate(2-) <=> acetyl-CoA(4-) + phosphate  (intracellular)
   Genes: MetaCyc_GHYA_4949_MONOMER

27. acetaldehyde:NAD+ oxidoreductase (CoA-acetylating) (MNXR353_i), EC 1.2.1.10
   H(+) + NADH(2-) + acetyl-CoA(4-) <=> CoA + acetaldehyde + NAD(+)  (intracellular)
   Genes: MetaCyc_GHYA_1181_MONOMER or MetaCyc_GHYA_2532_MONOMER or MetaCyc_GHYA_2552_MONOMER or MetaCyc_GHYA_3830_MONOMER or MetaCyc_GHYA_3836_MONOMER or MetaCyc_GHYA_3909_MONOMER

28. Acetaldehyde:NAD+ oxidoreductase (MNXR657_i), EC 1.17.1.4, 1.2.1.18, 1.2.1.19, 1.2.1.21, 1.2.1.22, 1.2.1.24, 1.2.1.28, 1.2.1.3, 1.2.1.31, 1.2.1.32, 1.2.1.36, 1.2.1.39, 1.2.1.41, 1.2.1.46, 1.2.1.47, 1.2.1.48, 1.2.1.5, 1.2.1.69, 1.2.1.8, 1.5.1.12
   H2O + acetaldehyde + NAD(+) <=> 2 H(+) + NADH(2-) + acetate  (intracellular)
   Genes: Haur_1159 or Haur_2524 or Haur_3788 or Haur_3794 or Haur_3867 or MetaCyc_GHYA_1181_MONOMER or MetaCyc_GHYA_2532_MONOMER or MetaCyc_GHYA_2552_MONOMER or MetaCyc_GHYA_3830_MONOMER or MetaCyc_GHYA_3836_MONOMER or MetaCyc_GHYA_3909_MONOMER

29. Acetaldehyde:NADP+ oxidoreductase (MNXR658_i), EC 1.2.1.3, 1.2.1.4, 1.2.1.5
   H2O + NADP(+) + acetaldehyde <=> 2 H(+) + acetate + NADPH  (intracellular)
   Genes: Haur_1159 or Haur_2524 or Haur_3788 or Haur_3794 or Haur_3867

30. Acetyl phosphate phosphohydrolase (MNXR461_i), EC 3.6.1.7
   H2O + acetyl phosphate(2-) <=> H(+) + acetate + phosphate  (intracellular)
   Genes: Haur_3443

31. ATP:acetate phosphotransferase (MNXR390_i), EC 2.7.2.1, 2.7.2.15
   acetyl phosphate(2-) + ADP <=> acetate + ATP  (intracellular)
   Genes: MetaCyc_GHYA_909_MONOMER

32. Acetyl-CoA hydrolase (MNXR429_i), EC 3.1.2.1
   H2O + acetyl-CoA(4-) <=> H(+) + CoA + acetate  (intracellular)
   Genes: MetaCyc_GHYA_822_MONOMER

33. enzyme N6-(dihydrolipoyl)lysine:NAD+ oxidoreductase (MNXR60456_i), EC 1.8.1.4
   H(+) + NADH(2-) + Enzyme N6-(lipoyl)lysine <=> dihydrolipoylprotein + NAD(+)  (intracellular)
   Genes: Haur_4513 or Haur_0037 or Haur_0038 or Haur_2593 or Haur_2591 or Haur_2592 or Haur_4634 or Haur_4635 or Haur_4636

34. (S)-Lactate:NAD+ oxidoreductase (MNXR3215_i), EC 1.1.1.27
   H(+) + NADH(2-) + pyruvate <=> (S)-lactate + NAD(+)  (intracellular)
   Genes: MetaCyc_GHYA_4253_MONOMER

35. (R)-Lactate:NAD+ oxidoreductase (MNXR3212_i), EC 1.1.1.28
   H(+) + NADH(2-) + pyruvate <=> (R)-lactate + NAD(+)  (intracellular)
   Genes: MetaCyc_GHYA_1104_MONOMER

36. (R)-S-Lactoylglutathione hydrolase (MNXR2772_i), EC 3.1.2.6
   H(+) + (R)-lactate + glutathione <=> (R)-S-lactoylglutathionate(1-) + H2O  (intracellular)
   Genes: Haur_1643

37. Succinate:ubiquinone oxidoreductase (MNXR35686_i), EC 1.3.5.1
   succinate(2-) + Ubiquinone <=> Ubiquinol + fumarate(2-)  (intracellular)
   Genes: Haur_1732 or Haur_1733 or Haur_1734 or Haur_3453 or Haur_3783 or Haur_3784 or Haur_3785 or Haur_3786